Biosynthesis of unsaturated fatty acids - Anopheles maculipalpis
KEGG pathway amap01040
Organism: Anopheles maculipalpis (Eukaryotes > Animals > Insects > Diptera)
Derived from the reference map by orthology, which does not show that the pathway is active here.
Only part of this genome's gene assignments is listed here.
Class: Metabolism > Lipid metabolism

beta-Oxidation, peroxisome, VLCFA (module M00861, complete in this genome):
1. (6Z,9Z,12Z,15Z,18Z,21Z)-Tetracosahexaenoyl-CoA => (2E,6Z,9Z,12Z,15Z,18Z,21Z)-Tetracosaheptaenoyl-CoA. (6Z,9Z,12Z,15Z,18Z,21Z)-Tetracosahexaenoyl-CoA + Oxygen <=> (2E,6Z,9Z,12Z,15Z,18Z,21Z)-Tetracosaheptaenoyl-CoA + Hydrogen peroxide (R07934, EC 1.3.3.6). Catalysed by acyl-CoA oxidase: 126555988, 126556504, Acox3 (126564136), 126564226, 126567954.
2. (2E,6Z,9Z,12Z,15Z,18Z,21Z)-Tetracosaheptaenoyl-CoA => (3R,6Z,9Z,12Z,15Z,18Z,21Z)-3-Hydroxytetracosahexaenoyl-CoA. (3R,6Z,9Z,12Z,15Z,18Z,21Z)-3-Hydroxytetracosahexaenoyl-CoA <=> (2E,6Z,9Z,12Z,15Z,18Z,21Z)-Tetracosaheptaenoyl-CoA + H2O (R07935, EC 4.2.1.119). Catalysed by (3R)-3-hydroxyacyl-CoA dehydrogenase / 3a,7a,12a-trihydroxy-5b-cholest-24-enoyl-CoA hydratase / enoyl-CoA hydratase 2: Mfe2 (126564202).
3. (3R,6Z,9Z,12Z,15Z,18Z,21Z)-3-Hydroxytetracosahexaenoyl-CoA => (6Z,9Z,12Z,15Z,18Z,21Z)-3-Oxotetracosahexaenoyl-CoA. (3R,6Z,9Z,12Z,15Z,18Z,21Z)-3-Hydroxytetracosahexaenoyl-CoA + NAD+ <=> (6Z,9Z,12Z,15Z,18Z,21Z)-3-Oxotetracosahexaenoyl-CoA + NADH + H+ (R07936, EC 1.1.1.-). Catalysed by (3R)-3-hydroxyacyl-CoA dehydrogenase / 3a,7a,12a-trihydroxy-5b-cholest-24-enoyl-CoA hydratase / enoyl-CoA hydratase 2: Mfe2.
4. (6Z,9Z,12Z,15Z,18Z,21Z)-3-Oxotetracosahexaenoyl-CoA => (4Z,7Z,10Z,13Z,16Z,19Z)-Docosahexaenoyl-CoA. (4Z,7Z,10Z,13Z,16Z,19Z)-Docosahexaenoyl-CoA + Acetyl-CoA <=> CoA + (6Z,9Z,12Z,15Z,18Z,21Z)-3-Oxotetracosahexaenoyl-CoA (R07937, EC 2.3.1.176). Catalysed by sterol carrier protein 2: ScpX (126564466).
5. New starting compound: (6Z,9Z,12Z,15Z,18Z)-Tetracosapentaenoyl-CoA => (2E,6Z,9Z,12Z,15Z,18Z)-Tetracosahexaenoyl-CoA. (6Z,9Z,12Z,15Z,18Z)-Tetracosapentaenoyl-CoA + Oxygen <=> (2E,6Z,9Z,12Z,15Z,18Z)-Tetracosahexaenoyl-CoA + Hydrogen peroxide (R07950, EC 1.3.3.6). Catalysed by acyl-CoA oxidase: 126555988, 126556504, Acox3, 126564226, 126567954.
6. (2E,6Z,9Z,12Z,15Z,18Z)-Tetracosahexaenoyl-CoA => (3R,6Z,9Z,12Z,15Z,18Z)-3-Hydroxytetracosapentaenoyl-CoA. (3R,6Z,9Z,12Z,15Z,18Z)-3-Hydroxytetracosapentaenoyl-CoA <=> (2E,6Z,9Z,12Z,15Z,18Z)-Tetracosahexaenoyl-CoA + H2O (R07951, EC 4.2.1.119). Catalysed by (3R)-3-hydroxyacyl-CoA dehydrogenase / 3a,7a,12a-trihydroxy-5b-cholest-24-enoyl-CoA hydratase / enoyl-CoA hydratase 2: Mfe2.
7. (3R,6Z,9Z,12Z,15Z,18Z)-3-Hydroxytetracosapentaenoyl-CoA => (6Z,9Z,12Z,15Z,18Z)-3-Oxotetracosapentaenoyl-CoA. (3R,6Z,9Z,12Z,15Z,18Z)-3-Hydroxytetracosapentaenoyl-CoA + NAD+ <=> (6Z,9Z,12Z,15Z,18Z)-3-Oxotetracosapentaenoyl-CoA + NADH + H+ (R07952, EC 1.1.1.-). Catalysed by (3R)-3-hydroxyacyl-CoA dehydrogenase / 3a,7a,12a-trihydroxy-5b-cholest-24-enoyl-CoA hydratase / enoyl-CoA hydratase 2: Mfe2.
8. (6Z,9Z,12Z,15Z,18Z)-3-Oxotetracosapentaenoyl-CoA => (4Z,7Z,10Z,13Z,16Z)-Docosapentaenoyl-CoA. (4Z,7Z,10Z,13Z,16Z)-Docosapentaenoyl-CoA + Acetyl-CoA <=> CoA + (6Z,9Z,12Z,15Z,18Z)-3-Oxotetracosapentaenoyl-CoA (R07953, EC 2.3.1.176). Catalysed by sterol carrier protein 2: ScpX.

Further reactions:
* Palmitoyl-CoA => 3-Oxostearoyl-CoA + CO2 + CoA. Malonyl-CoA + Palmitoyl-CoA <=> 3-Oxostearoyl-CoA + CoA + CO2 (R07758, EC 2.3.1.199). Catalysed by elongation of very long chain fatty acids protein 6: Baldspot (126562656).
* 3-Oxostearoyl-CoA + NADPH + H+ => NADP+ + 3-Hydroxyoctadecanoyl-CoA. 3-Oxostearoyl-CoA + NADPH + H+ <=> 3-Hydroxyoctadecanoyl-CoA + NADP+ (R07759, EC 1.1.1.330). Catalysed by 17beta-estradiol 17-dehydrogenase / very-long-chain 3-oxoacyl-CoA reductase: spidey (126558519).
* 3-Hydroxyoctadecanoyl-CoA => (2E)-Octadecenoyl-CoA. 3-Hydroxyoctadecanoyl-CoA <=> (2E)-Octadecenoyl-CoA + H2O (R07760, EC 4.2.1.134). Catalysed by very-long-chain (3R)-3-hydroxyacyl-CoA dehydratase: 126558952, Hacd1 (126558968).
* NADPH + H+ + (2E)-Octadecenoyl-CoA => Stearoyl-CoA. (2E)-Octadecenoyl-CoA + NADPH + H+ <=> Stearoyl-CoA + NADP+ (R07761, EC 1.3.1.93). Catalysed by very-long-chain enoyl-CoA reductase: Sc2 (126556239).
* Stearoyl-CoA => Oleoyl-CoA. Stearoyl-CoA + 2 Ferrocytochrome b5 + Oxygen + 2 H+ <=> Oleoyl-CoA + 2 Ferricytochrome b5 + 2 H2O (R02222, EC 1.14.19.1). Catalysed by stearoyl-CoA desaturase (Delta-9 desaturase): 126557661, 126558168, 126558196, 126558221, 126558249, 126558389, 126558423.
* Palmitoyl-CoA => Palmitoleoyl-CoA. Palmitoyl-CoA + 2 Ferrocytochrome b5 + Oxygen + 2 H+ <=> Palmitoleoyl-CoA + 2 Ferricytochrome b5 + 2 H2O (R12173, EC 1.14.19.1). Catalysed by stearoyl-CoA desaturase (Delta-9 desaturase): 126557661, 126558168, 126558196, 126558221, 126558249, 126558389, 126558423.

Other genes on the map:
* 126562791: elongation of very long chain fatty acids protein 1-like [K10247; EC 2.3.1.199]
* 126556253: elongation of very long chain fatty acids protein 4-like [K10249; EC 2.3.1.199]
* 126558810: elongation of very long chain fatty acids protein AAEL008004-like [K10249; EC 2.3.1.199]
* 126562735: elongation of very long chain fatty acids protein 4-like [K10249; EC 2.3.1.199]
* bond (126565199): elongation of very long chain fatty acids protein 4 isoform X1 [K10249; EC 2.3.1.199]
* 126556227: elongation of very long chain fatty acids protein [K10250; EC 2.3.1.199]
* 126556249: elongation of very long chain fatty acids protein AAEL008004-like [K10250; EC 2.3.1.199]
* 126558407: elongation of very long chain fatty acids protein [K10250; EC 2.3.1.199]
* Elovl7 (126558537): elongation of very long chain fatty acids protein [K10250; EC 2.3.1.199]
* 126559849: elongation of very long chain fatty acids protein AAEL008004 [K10250; EC 2.3.1.199]
* 126559940: elongation of very long chain fatty acids protein AAEL008004-like [K10250; EC 2.3.1.199]
* 126562821: elongation of very long chain fatty acids protein AAEL008004-like [K10250; EC 2.3.1.199]
* 126565134: elongation of very long chain fatty acids protein AAEL008004-like [K10250; EC 2.3.1.199]

Modules complete in this genome:
* Fatty acid elongation in endoplasmic reticulum (M00415)
* beta-Oxidation, peroxisome, VLCFA (M00861)
